Pathway: Amino sugar and nucleotide sugar metabolism - Azospirillum thiophilum
KEGG pathway ati00520
Organism: Azospirillum thiophilum (Prokaryotes > Bacteria > Alphaproteobacteria > Azospirillum)
Projected from a reference pathway through KEGG orthologs, so not all of it need apply to this organism.
Class: Metabolism > Glycan biosynthesis and metabolism

## UDP-MurNAc biosynthesis, Fru-6P => UDP-MurNAc (module M00995, complete in this genome)
1) D-Fructose 6-phosphate => D-Glucosamine 6-phosphate. L-Glutamine + D-Fructose 6-phosphate <=> L-Glutamate + D-Glucosamine 6-phosphate (R00768, EC 2.6.1.16). Catalysed by glutamine---fructose-6-phosphate transaminase (isomerizing): AL072_21325.
2) D-Glucosamine 6-phosphate <=> alpha-D-Glucosamine 1-phosphate. alpha-D-Glucosamine 1-phosphate <=> D-Glucosamine 6-phosphate (R02060, EC 5.4.2.10). Catalysed by phosphoglucosamine mutase: AL072_28625.
3) alpha-D-Glucosamine 1-phosphate => N-Acetyl-alpha-D-glucosamine 1-phosphate. Acetyl-CoA + alpha-D-Glucosamine 1-phosphate <=> CoA + N-Acetyl-alpha-D-glucosamine 1-phosphate (R05332, EC 2.3.1.157). Catalysed by bifunctional UDP-N-acetylglucosamine pyrophosphorylase / glucosamine-1-phosphate N-acetyltransferase: glmU (AL072_21330).
4) N-Acetyl-alpha-D-glucosamine 1-phosphate => UDP-N-acetyl-alpha-D-glucosamine. UTP + N-Acetyl-alpha-D-glucosamine 1-phosphate <=> Diphosphate + UDP-N-acetyl-alpha-D-glucosamine (R00416, EC 2.7.7.23). Catalysed by bifunctional UDP-N-acetylglucosamine pyrophosphorylase / glucosamine-1-phosphate N-acetyltransferase: glmU.
5) UDP-N-acetyl-alpha-D-glucosamine => UDP-N-acetyl-3-(1-carboxyvinyl)-D-glucosamine. Phosphoenolpyruvate + UDP-N-acetyl-alpha-D-glucosamine <=> UDP-N-acetyl-3-(1-carboxyvinyl)-D-glucosamine + Orthophosphate (R00660, EC 2.5.1.7). Catalysed by UDP-N-acetylglucosamine 1-carboxyvinyltransferase: AL072_07940.
6) UDP-N-acetyl-3-(1-carboxyvinyl)-D-glucosamine => UDP-N-acetylmuramate. UDP-N-acetylmuramate + NAD+ <=> UDP-N-acetyl-3-(1-carboxyvinyl)-D-glucosamine + NADH + H+ (R03191, EC 1.3.1.98). Catalysed by UDP-N-acetylmuramate dehydrogenase: AL072_08505. Alternatively: UDP-N-acetylmuramate + NADP+ <=> UDP-N-acetyl-3-(1-carboxyvinyl)-D-glucosamine + NADPH + H+ (R03192, EC 1.3.1.98). Catalysed by UDP-N-acetylmuramate dehydrogenase: AL072_08505.

## GDP-D-Rha4N biosynthesis, Fru-6P => GDP-D-Rha4N (module M01006, complete in this genome)
1) D-Fructose 6-phosphate <=> D-Mannose 6-phosphate. D-Mannose 6-phosphate <=> D-Fructose 6-phosphate (R00772, EC 5.3.1.8). Catalysed by mannose-1-phosphate guanylyltransferase / mannose-6-phosphate isomerase: cpsB (AL072_32385).
2) D-Mannose 6-phosphate <=> D-Mannose 1-phosphate (R01818, EC 5.4.2.8). Catalysed by phosphomannomutase: AL072_23700.
3) D-Mannose 1-phosphate <=> GDP-mannose. GTP + D-Mannose 1-phosphate <=> Diphosphate + GDP-mannose (R00885, EC 2.7.7.13). Catalysed by mannose-1-phosphate guanylyltransferase / mannose-6-phosphate isomerase: cpsB.
4) GDP-mannose => GDP-4-dehydro-6-deoxy-D-mannose. GDP-mannose <=> GDP-4-dehydro-6-deoxy-D-mannose + H2O (R00888, EC 4.2.1.47). Catalysed by GDPmannose 4,6-dehydratase: AL072_31675, AL072_31680.
5) GDP-4-dehydro-6-deoxy-D-mannose => GDP-4-amino-4,6-dideoxy-alpha-D-mannose. GDP-4-amino-4,6-dideoxy-alpha-D-mannose + 2-Oxoglutarate <=> GDP-4-dehydro-6-deoxy-D-mannose + L-Glutamate (R10460, EC 2.6.1.102). Catalysed by perosamine synthetase: AL072_07680.

## UDP-GlcA/GalA biosynthesis, UDP-Glc => UDP-GlcA => UDP-GalA (module M00999, complete in this genome)
1) UDP-glucose => UDP-glucuronate. UDP-glucose + H2O + 2 NAD+ <=> UDP-glucuronate + 2 NADH + 2 H+ (R00286, EC 1.1.1.22). Catalysed by UDPglucose 6-dehydrogenase: AL072_23695, AL072_32425.
2) UDP-glucuronate <=> UDP-D-galacturonate (R01385, EC 5.1.3.6). Catalysed by UDP-glucuronate 4-epimerase: AL072_07920.

## UDP-MurNAc biosynthesis, anhMurNAc => UDP-MurNAc (module M00996, partly present)
1) 1,6-Anhydro-N-acetyl-beta-muramate => N-Acetylmuramic acid 6-phosphate. ATP + 1,6-Anhydro-N-acetyl-beta-muramate + H2O <=> ADP + N-Acetylmuramic acid 6-phosphate (R12755, EC 2.7.1.170). Catalysed by anhydro-N-acetylmuramic acid kinase: AL072_07030.
2) N-Acetylmuramic acid 6-phosphate => N-Acetylmuramate. Reaction R11785. No gene is listed for this step.
3) N-Acetylmuramate => N-Acetylmuramic acid alpha-1-phosphate. N-Acetylmuramate + ATP <=> N-Acetylmuramic acid alpha-1-phosphate + ADP (R11024, EC 2.7.1.221). Catalysed by N-acetylmuramate 1-kinase: AL072_05175.
4) N-Acetylmuramic acid alpha-1-phosphate => UDP-N-acetylmuramate. N-Acetylmuramic acid alpha-1-phosphate + UTP <=> UDP-N-acetylmuramate + Diphosphate (R11025, EC 2.7.7.99). Catalysed by N-acetyl-alpha-D-muramate 1-phosphate uridylyltransferase: AL072_05170.

## UDP-Glc biosynthesis, Glc => UDP-Glc (module M00549, partly present)
1) alpha-D-Glucose => alpha-D-Glucose 6-phosphate. ATP + alpha-D-Glucose <=> ADP + alpha-D-Glucose 6-phosphate (R01786, EC 2.7.1.2). Catalysed by glucokinase: AL072_02690.
2) alpha-D-Glucose 6-phosphate <=> D-Glucose 1-phosphate. Reaction R00959. No gene is listed for this step.
3) D-Glucose 1-phosphate <=> UDP-glucose. UTP + D-Glucose 1-phosphate <=> Diphosphate + UDP-glucose (R00289, EC 2.7.7.9). Catalysed by UTP--glucose-1-phosphate uridylyltransferase: AL072_23690.

## Further reactions
UDP-glucuronate => UDP-D-xylose. UDP-glucuronate <=> UDP-D-xylose + CO2 (R01384, EC 4.1.1.35). Catalysed by UDP-glucuronate decarboxylase: AL072_32420.
UDP-glucose <=> UDP-alpha-D-galactose (R00291, EC 5.1.3.2). Catalysed by UDP-glucose 4-epimerase: AL072_16820, AL072_20235, AL072_32430.
N-Acetyl-D-glucosamine 6-phosphate => D-Glucosamine 6-phosphate. N-Acetyl-D-glucosamine 6-phosphate + H2O <=> D-Glucosamine 6-phosphate + Acetate (R02059, EC 3.5.1.25). Catalysed by N-acetylglucosamine-6-phosphate deacetylase: AL072_17545.
N-Acetyl-D-glucosamine => N-Acetyl-alpha-D-glucosamine 1-phosphate. N-Acetyl-D-glucosamine + ATP <=> N-Acetyl-alpha-D-glucosamine 1-phosphate + ADP (R08968, EC 2.7.1.162, 2.7.1.-). Catalysed by N-acetylmuramate 1-kinase: AL072_05175.
Chitobiose => N-Acetyl-D-glucosamine. Chitobiose + H2O <=> 2 N-Acetyl-D-glucosamine (R00022, EC 3.2.1.52). Catalysed by beta-N-acetylhexosaminidase: AL072_22550.
alpha-D-Glucose 6-phosphate <=> beta-D-Fructose 6-phosphate (R02740, EC 5.3.1.9). Catalysed by glucose-6-phosphate isomerase: pgi (AL072_00835).
alpha-D-Glucose 6-phosphate <=> D-Fructose 6-phosphate (R13199, EC 5.3.1.9). Catalysed by glucose-6-phosphate isomerase: pgi.
D-Glucose 1-phosphate <=> ADP-glucose. ATP + D-Glucose 1-phosphate <=> Diphosphate + ADP-glucose (R00948, EC 2.7.7.27). Catalysed by glucose-1-phosphate adenylyltransferase: glgC (AL072_02885).
D-Glucose 1-phosphate => dTDP-glucose. dTTP + D-Glucose 1-phosphate <=> Diphosphate + dTDP-glucose (R02328, EC 2.7.7.24). Catalysed by glucose-1-phosphate thymidylyltransferase: AL072_32435.
D-Mannose => D-Mannose 6-phosphate. Protein N(pi)-phospho-L-histidine + D-Mannose <=> Protein histidine + D-Mannose 6-phosphate (R02630, EC 2.7.1.191). Catalysed by mannose PTS system EIIA component: AL072_04230.
D-Fructose => D-Fructose 6-phosphate. ATP + D-Fructose <=> ADP + D-Fructose 6-phosphate (R00760, EC 2.7.1.4). Catalysed by fructokinase: AL072_01680, AL072_19195, AL072_29595.
D-Glucose => alpha-D-Glucose 6-phosphate. Protein N(pi)-phospho-L-histidine + D-Glucose <=> Protein histidine + alpha-D-Glucose 6-phosphate (R02738, EC 2.7.1.199). Catalysed by glucose PTS system EIICB or EIICBA component: AL072_17550.

## Modules complete in this genome
UDP-GlcNAc biosynthesis, prokaryotes, Fru-6P => UDP-GlcNAc (M00909)
UDP-MurNAc biosynthesis, Fru-6P => UDP-MurNAc (M00995)
UDP-GlcA/GalA biosynthesis, UDP-Glc => UDP-GlcA => UDP-GalA (M00999)
GDP-D-Rha4N biosynthesis, Fru-6P => GDP-D-Rha4N (M01006)
GDP-Man biosynthesis, Fru-6P => GDP-Man (M01000)
